Cobalamine/B12 biosynthesis in Methanotorris igneus Kol 5

Genome GCF_000214415.1 (Euryarchaeota); 19 of 24 orthologous groups present.

- CysG, Uroporphyrinogen-III C-methyltransferase (COG0007; EC 2.1.1.107): METIG_RS02155 (WP_013798605.1, 240 aa)
- CobF, Precorrin-2 methylase (COG2243; EC 2.1.1.130): METIG_RS05960 (WP_013799323.1, 227 aa)
- CobJ, Precorrin-3B methylase (COG1010; EC 2.1.1.131): METIG_RS02230 (WP_013798619.1, 252 aa)
- CobM, Precorrin-4 methylase (COG2875; EC 2.1.1.133;EC 2.1.1.271): METIG_RS07195 (WP_013799552.1, 256 aa)
- CobK, Precorrin-6x reductase (COG2099; EC 1.3.1.54): METIG_RS08370 (WP_013799786.1, 254 aa)
- CobL, Precorrin-6B methylase 1 (COG2241; EC 2.1.1.132): METIG_RS00385 (WP_013798247.1, 209 aa)
- CobL, Precorrin-6B methylase 2 (COG2242; EC 2.1.1.132): METIG_RS05120 (WP_013799168.1, 181 aa)
- CobH, Precorrin-8X methylmutase CbiC/CobH (COG2082; EC 5.4.99.61): METIG_RS08545 (WP_048055718.1, 210 aa)
- CobB, Cobyrinic acid a,c-diamide synthase (COG1797; EC 6.3.5.9;EC6.3.5.11): METIG_RS03970 (WP_013798951.1, 443 aa)
- CobN, Cobalamin biosynthesis protein CobN, Mg-chelatase (COG1429; EC 6.6.1.2): METIG_RS02665 (WP_013798703.1, 1227 aa), METIG_RS02955 (WP_013798761.1, 1204 aa)
- CobQ, Cobyric acid synthase (COG1492; EC 6.3.5.10): METIG_RS05745 (WP_013799286.1, 487 aa), METIG_RS07280 (WP_013799569.1, 492 aa)
- CbiB, Cobalamin biosynthesis protein CobD/CbiB (COG1270; EC 6.3.1.10): METIG_RS00980 (WP_013798365.1, 309 aa)
- CobY, GTP:adenosylcobinamide-phosphate guanylyltransferase (COG2266; EC 2.7.7.62): METIG_RS00430 (WP_048055460.1, 194 aa)
- CobS, Cobalamin synthase CobS (adenosylcobinamide-GDP ribazoletransferase) (COG0368; EC 2.7.8.26): METIG_RS06670 (WP_048055569.1, 258 aa)
- SirB, Sirohydrochlorin ferrochelatase (COG2138; EC 4.99.1.3): METIG_RS01315 (WP_013798434.1, 145 aa)
- CbiG, Cobalt-precorrin 5A hydrolase (COG2073; EC 3.7.1.12): METIG_RS03250 (WP_013798812.1, 324 aa)
- CbiD, Cobalt-precorrin-5B methyltransferase (COG1903; EC 2.1.1.195): METIG_RS00700 (WP_013798311.1, 361 aa)
- CobT, NaMN:DMB phosphoribosyltransferase (COG2038; EC 2.4.2.21): METIG_RS01695 (WP_013798510.1, 360 aa)
- CbiZ, Adenosylcobinamide hydrolase (COG1865; EC 3.5.1.90): METIG_RS01555 (WP_013798483.1, 266 aa)
Not found in this genome: CobT2 (COG4547), BtuR (COG2109), PduO (COG2096), CobU (COG2087), CbiK (COG4822)
